1,6-anhydro-N-acetylmuramate degradation in Larkinella rosea

Class: Amino-sugar metabolism. Proteins placed by automatic annotation (unreviewed entries).

Member: anhydro-N-acetylmuramic acid kinase (EC 2.7.1.170). Genes: anmK (EHT25_09665, A0A3P1BRS0)
  1,6-anhydro-N-acetyl-beta-muramate + ATP + H2O = N-acetyl-D-muramate 6-phosphate + ADP + H(+) [RHEA:24952]
